Hydrogen sulfide biosynthesis in Lachancea nothofagi CBS 11611

Class: Sulfur metabolism. Proteins placed by automatic annotation (unreviewed entries).

Sub-pathway: sulfite from sulfate
Step 1 of 3: sulfate adenylyltransferase (EC 2.7.7.4). Genes: MET3 (LANO_0E15676G, A0A1G4K1F1)
  sulfate + ATP + H(+) = adenosine 5'-phosphosulfate + diphosphate [RHEA:18133]
Step 2 of 3: adenylyl-sulfate kinase (EC 2.7.1.25). Genes: LANO_0D05644G (A0A1G4JH46)
  adenosine 5'-phosphosulfate + ATP = 3'-phosphoadenylyl sulfate + ADP + H(+) [RHEA:24152]
